Organism: Bordetella genomosp. 12. Proteins placed by automatic annotation (unreviewed entries).

Sub-pathway: L-seryl-tRNA(Sec) from L-serine and tRNA(Sec)
Step 1 of 1: serine--tRNA ligase (EC 6.1.1.11). Genes: serS (CAL22_16490, A0A261VBN8)
  tRNA(Sec) + L-serine + ATP = L-seryl-tRNA(Sec) + AMP + diphosphate + H(+) [RHEA:42580]
  tRNA(Ser) + L-serine + ATP = L-seryl-tRNA(Ser) + AMP + diphosphate + H(+) [RHEA:12292]

Sub-pathway: selenocysteinyl-tRNA(Sec) from L-seryl-tRNA(Sec) (bacterial route)
Step 1 of 1: L-seryl-tRNA(Sec) selenium transferase (EC 2.9.1.1). Genes: selA (CAL22_01440, A0A261VVC2)
  L-seryl-tRNA(Sec) + selenophosphate + H(+) = L-selenocysteinyl-tRNA(Sec) + phosphate [RHEA:22728]

Pathway: selenocysteinyl-tRNA(Sec) biosynthesis (aminoacyl-trna biosynthesis) in Bordetella genomosp. 12.
